Myo-inositol degradation into D-glucuronate in Penaeus vannamei

Class: Polyol metabolism. Proteins placed by automatic annotation (unreviewed entries).

Sub-pathway: D-glucuronate from myo-inositol
Step 1 of 1: inositol oxygenase (EC 1.13.99.1). Genes: C7M84_025266 (A0A3R7PZ16), C7M84_025267 (A0A423TYR3)
  myo-inositol + O2 = D-glucuronate + H2O + H(+) [RHEA:23696]
